One subsystem of EMBL GEMs Loktanella cinnabarina LL 001, a genome-scale metabolic model of Loktanella cinnabarina LL 001: 4 reactions and 2 genes.
The model file names no subsystems; reactions are grouped by the subsystem or pathway that their identifiers have in BiGG, VMH, KEGG or MetaCyc, so a group may be only a fragment of its pathway.

1. Adenylate kinase (d form)
   DAMP + DATP <=> 2 DADP  (cytosol)
   Genes: WP_021693344.1

2. Adenylate kinase
   CMP + CTP <=> 2 CDP  (cytosol)
   Genes: WP_021693344.1

3. Adenylate kinase
   CTP + DCMP <=> CDP + DCDP  (cytosol)
   Genes: WP_021693344.1

4. Sulfate adenylyltransferase, EC 2.7.7.4
   ATP + H+ + Sulfate => Adenosine 5'-phosphosulfate + Diphosphate  (cytosol)
   Genes: WP_021692613.1

Subsystem: Nucleotides